MapMan bin: Carbohydrate metabolism > oligosaccharide metabolism > stachyose synthase
Species: Solanum lycopersicum
Database: MapMan bin assignment (PLAZA 5.0)
Identifier: 3.4.3
Parent bin: Carbohydrate metabolism > oligosaccharide metabolism

Genes assigned to this bin (1):
- LOC101263843 (stachyose synthase)
